DNA replication in Oleispira antarctica RB-8

Class: Genetic information processing. Proteins placed by automatic annotation (unreviewed entries).

Member: ribonucleoside-diphosphate reductase (EC 1.17.4.1). Genes: nrdA (OLEAN_C12600, R4YL77)
  a 2'-deoxyribonucleoside 5'-diphosphate + [thioredoxin]-disulfide + H2O = a ribonucleoside 5'-diphosphate + [thioredoxin]-dithiol [RHEA:23252]
Other members. Genes: nrdB (OLEAN_C12590, R4YLL1)
